Organism: Isoptericola sediminis. Proteins placed by automatic annotation (unreviewed entries).

Sub-pathway: D-ribose 5-phosphate from beta-D-ribopyranose
Step 2 of 2: ribokinase (EC 2.7.1.15). Genes: rbsK (HLI28_03575, A0A849K1N8)
  D-ribose + ATP = D-ribose 5-phosphate + ADP + H(+) [RHEA:13697]

Pathway: D-ribose degradation (carbohydrate metabolism) in Isoptericola sediminis.
